Pantothenate and CoA biosynthesis in Bipolaris victoriae FI3
Subsystem of Bipolaris_victoriae_FI3_GCF_000527765.1-O--70.93649516531909 (zoey-rw/soil_microbe_GEMs), a genome-scale metabolic model of Bipolaris victoriae FI3. It holds 5 reactions and 4 genes.
The model file names no subsystems; reactions are grouped by the subsystem or pathway that their identifiers have in BiGG, VMH, KEGG or MetaCyc, so a group may be only a fragment of its pathway.

- ATP(4-) + (R)-pantothenate -> (R)-4'-phosphonatopantothenate(3-) + ADP(3-) + H+ in the cytosol. ATP:pantothenate 4'-phosphotransferase (2.7.1.33), encoded by XP_014557043.1.
- (R)-4'-phosphonatopantothenate(3-) + CTP(4-) + L-cysteine zwitterion -> N-[(R)-4-phosphonatopantothenoyl]-L-cysteinate(3-) + CMP(2-) + H+ + diphosphate(3-) in the cytosol. (R)-4'-phosphopantothenate:L-cysteine ligase (6.3.2.5), no gene assigned.
- N-[(R)-4-phosphonatopantothenoyl]-L-cysteinate(3-) + H+ -> CO2 + D-pantetheine 4'-phosphate(2-) in the cytosol. N-[(R)-4'-Phosphopantothenoyl]-L-cysteine carboxy-lyase (4.1.1.36), encoded by XP_014550784.1.
- ATP(4-) + H+ + D-pantetheine 4'-phosphate(2-) -> 3'-dephospho-CoA(2-) + diphosphate(3-) in the cytosol. ATP:pantetheine-4'-phosphate adenylyltransferase (2.7.7.3), encoded by XP_014561186.1.
- ATP(4-) + 3'-dephospho-CoA(2-) -> ADP(3-) + coenzyme A(4-) + H+ in the cytosol. ATP:dephospho-CoA 3'-phosphotransferase (2.7.1.24), encoded by XP_014556699.1.